Organism: Nocardioides JS614, genome GCF_000015265.1 (Actinomycetota); 5 of 7 orthologous groups of one pathway present.

- NrdD, Anaerobic ribonucleoside-triphosphate reductase (COG1328; EC 1.1.98.6): NOCA_RS10900 (WP_011755330.1, 515 aa)
- Dcd, dCTP deaminase (COG0717; EC 3.5.4.13): NOCA_RS23800 (WP_011757838.1, 191 aa)
- Dut, dUTP pyrophosphatase (dUTPase) (COG0756; EC 3.6.1.23): NOCA_RS16205 (WP_011756347.1, 148 aa)
- ThyA, Thymidylate synthase (COG0207; EC 2.1.1.45): NOCA_RS13165 (WP_011755758.1, 273 aa)
- Tmk, Thymidylate kinase (COG0125; EC 2.7.4.9): NOCA_RS03360 (WP_011753880.1, 222 aa)
Not found in this genome: Dut2 (COG4508), ThyX (COG1351)

Pathway or system: Thymidylate biosynthesis.
